MapMan bin: Protein homeostasis > ubiquitin-proteasome system > membrane-associated protein degradation > CDC48-NPL4-UFD1 chaperone complex > component UFD1
Species: Lotus japonicus
Database: MapMan bin assignment (PLAZA 5.0)
Identifier: 19.2.4.1.2
Parent bin: Protein homeostasis > ubiquitin-proteasome system > membrane-associated protein degradation > CDC48-NPL4-UFD1 chaperone complex

Genes assigned to this bin (3):
- Lj3g0026091
- Lj4g0019791
- Lj6g0000226
